Prostaglandin biosynthesis in Sterrhoptilus dennistouni

Class: Lipid metabolism. Proteins placed by automatic annotation (unreviewed entries).

Member: prostaglandin-E synthase (EC 5.3.99.3). Genes: Ptges2 (STEDEN_R11977, A0A7K9RMT2)
  prostaglandin H2 = prostaglandin E2 [RHEA:12893]
  prostaglandin H2 = (12S)-hydroxy-(5Z,8E,10E)-heptadecatrienoate + malonaldehyde [RHEA:48644]
Member. Genes: Ptgs1 (STEDEN_R01707, A0A7K9S726)
  (9Z,12Z)-octadecadienoate + AH2 + O2 = (9R)-hydroxy-(10E,12Z)-octadecadienoate + A + H2O [RHEA:75447]
  (9Z,12Z)-octadecadienoate + AH2 + O2 = (9S)-hydroxy-(10E,12Z)-octadecadienoate + A + H2O [RHEA:75459]
  (9Z,12Z)-octadecadienoate + AH2 + O2 = (13S)-hydroxy-(9Z,11E)-octadecadienoate + A + H2O [RHEA:75451]
  (9Z,12Z)-octadecadienoate + AH2 + O2 = (13R)-hydroxy-(9Z,11E)-octadecadienoate + A + H2O [RHEA:75455]
